Thiamine metabolism - Planococcus halocryophilus
KEGG pathway phc00730
Organism: Planococcus halocryophilus (Prokaryotes > Bacteria > Bacilli > Planococcus)
Derived from the reference map by orthology, which does not show that the pathway is active here.
Class: Metabolism > Metabolism of cofactors and vitamins

## Thiamine salvage pathway, HMP/HET => TMP (module M00899, complete in this genome)
Step 1: 5-(2-Hydroxyethyl)-4-methylthiazole => 4-Methyl-5-(2-phosphooxyethyl)thiazole. ATP + 5-(2-Hydroxyethyl)-4-methylthiazole <=> ADP + 4-Methyl-5-(2-phosphooxyethyl)thiazole (R04448, EC 2.7.1.50). Catalysed by hydroxyethylthiazole kinase: BBI08_10925.
Step 2: New starting compound: 4-Amino-5-hydroxymethyl-2-methylpyrimidine => 4-Amino-2-methyl-5-(phosphooxymethyl)pyrimidine. ATP + 4-Amino-5-hydroxymethyl-2-methylpyrimidine <=> ADP + 4-Amino-2-methyl-5-(phosphooxymethyl)pyrimidine (R03471, EC 2.7.1.49). Catalysed by hydroxymethylpyrimidine/phosphomethylpyrimidine kinase: BBI08_10920.
Step 3: 4-Amino-2-methyl-5-(phosphooxymethyl)pyrimidine => 4-Amino-5-hydroxymethyl-2-methylpyrimidine diphosphate. ATP + 4-Amino-2-methyl-5-(phosphooxymethyl)pyrimidine <=> ADP + 4-Amino-5-hydroxymethyl-2-methylpyrimidine diphosphate (R04509, EC 2.7.4.7). Catalysed by hydroxymethylpyrimidine/phosphomethylpyrimidine kinase: BBI08_10920.
Step 4: 4-Amino-5-hydroxymethyl-2-methylpyrimidine diphosphate + 4-Methyl-5-(2-phosphooxyethyl)thiazole => Thiamin monophosphate. 4-Amino-5-hydroxymethyl-2-methylpyrimidine diphosphate + 4-Methyl-5-(2-phosphooxyethyl)thiazole <=> Diphosphate + Thiamin monophosphate (R03223, EC 2.5.1.3). Catalysed by thiamine-phosphate pyrophosphorylase: BBI08_10915.

## Further reactions
Adenylyl-[sulfur-carrier protein] => Thiocarboxy-[sulfur-carrier protein]. [Enzyme]-S-sulfanylcysteine + Adenylyl-[sulfur-carrier protein] + Reduced acceptor <=> AMP + Thiocarboxy-[sulfur-carrier protein] + [Enzyme]-cysteine + Acceptor (R07461, EC 2.8.1.4). Catalysed by tRNA uracil 4-sulfurtransferase: BBI08_02125.
4-Amino-5-hydroxymethyl-2-methylpyrimidine diphosphate + 2-(2-Carboxy-4-methylthiazol-5-yl)ethyl phosphate => Thiamin monophosphate. 4-Amino-5-hydroxymethyl-2-methylpyrimidine diphosphate + 2-(2-Carboxy-4-methylthiazol-5-yl)ethyl phosphate <=> Thiamin monophosphate + Diphosphate + CO2 (R10712, EC 2.5.1.3). Catalysed by thiamine-phosphate pyrophosphorylase: BBI08_10915.
Thiamin monophosphate => Thiamine. Thiamin monophosphate + H2O <=> Thiamine + Orthophosphate (R02135, EC 3.1.3.1, 3.1.3.100). Catalysed by alkaline phosphatase: BBI08_11955; ribosome biogenesis GTPase / thiamine phosphate phosphatase: BBI08_00670, BBI08_06895.
Thiamine => Thiamin diphosphate. ATP + Thiamine <=> AMP + Thiamin diphosphate (R00619, EC 2.7.6.2). Catalysed by thiamine pyrophosphokinase: BBI08_06885.
Thiamin diphosphate => Thiamin monophosphate. Thiamin diphosphate + H2O <=> Thiamin monophosphate + Orthophosphate (R00615, EC 3.6.1.-). Catalysed by ribosome biogenesis GTPase / thiamine phosphate phosphatase: BBI08_00670, BBI08_06895.
Thiamin diphosphate => Thiamin triphosphate. Thiamin diphosphate + ADP <=> Thiamin triphosphate + AMP (R11319, EC 2.7.4.3). Catalysed by adenylate kinase: BBI08_13265.
Thiamine => 4-Amino-5-hydroxymethyl-2-methylpyrimidine + 5-(2-Hydroxyethyl)-4-methylthiazole. Thiamine + H2O <=> 4-Amino-5-hydroxymethyl-2-methylpyrimidine + 5-(2-Hydroxyethyl)-4-methylthiazole + H+ (R02133, EC 3.5.99.2). Catalysed by thiaminase (transcriptional activator TenA): BBI08_10930.
4-Amino-5-aminomethyl-2-methylpyrimidine => 4-Amino-5-hydroxymethyl-2-methylpyrimidine. 4-Amino-5-aminomethyl-2-methylpyrimidine + H2O <=> 4-Amino-5-hydroxymethyl-2-methylpyrimidine + Ammonia (R09993, EC 3.5.99.2). Catalysed by thiaminase (transcriptional activator TenA): BBI08_10930.
D-Glyceraldehyde 3-phosphate + Pyruvate => 1-Deoxy-D-xylulose 5-phosphate. Pyruvate + D-Glyceraldehyde 3-phosphate <=> 1-Deoxy-D-xylulose 5-phosphate + CO2 (R05636, EC 2.2.1.7). Catalysed by 1-deoxy-D-xylulose-5-phosphate synthase: BBI08_03440.
[Enzyme]-cysteine + L-Cysteine => [Enzyme]-S-sulfanylcysteine. [Enzyme]-cysteine + L-Cysteine <=> [Enzyme]-S-sulfanylcysteine + L-Alanine (R07460, EC 2.8.1.7). Catalysed by cysteine desulfurase: BBI08_02120, BBI08_02885, BBI08_08435.

## Compounds on the reference map, across all species
NAD+; Pyridoxal phosphate; Pyruvate; Glycine; Thiamin diphosphate; L-Tyrosine; L-Cysteine; D-Glyceraldehyde 3-phosphate; Thiamine; Thiamin monophosphate; 4-Amino-5-hydroxymethyl-2-methylpyrimidine; Thiamine acetic acid; Thiamin triphosphate; Aminoimidazole ribotide; 5-(2-Hydroxyethyl)-4-methylthiazole; 4-Methyl-5-(2-phosphooxyethyl)thiazole; 4-Amino-2-methyl-5-(phosphooxymethyl)pyrimidine; 4-Amino-5-hydroxymethyl-2-methylpyrimidine diphosphate; Thiamine aldehyde; 1-Deoxy-D-xylulose 5-phosphate; Iminoglycine; Sulfur-carrier protein; [Enzyme]-cysteine; [Enzyme]-S-sulfanylcysteine; Adenylyl-[sulfur-carrier protein]; Thiocarboxy-[sulfur-carrier protein]; N-Formyl-4-amino-5-aminomethyl-2-methylpyrimidine; 2-[(2R,5Z)-2-Carboxy-4-methylthiazol-5(2H)-ylidene]ethyl phosphate; 2-(2-Carboxy-4-methylthiazol-5-yl)ethyl phosphate; 4-Amino-5-aminomethyl-2-methylpyrimidine; ADP-5-ethyl-4-methylthiazole-2-carboxylate

## Modules complete in this genome
Thiamine salvage pathway, HMP/HET => TMP (M00899)

## Related pathways
Glycolysis / Gluconeogenesis; Purine metabolism; Glycine, serine and threonine metabolism; Cysteine and methionine metabolism; Phenylalanine, tyrosine and tryptophan biosynthesis; Vitamin B6 metabolism
